Pathway: Other glycan degradation - Chiloscyllium plagiosum (whitespotted bambooshark)
KEGG pathway cpla00511
Organism: Chiloscyllium plagiosum (whitespotted bambooshark) (Eukaryotes > Animals > other Vertebrates > Cartilaginous fishes)
Genes are placed on KEGG's reference pathway by orthology. The organism may not use every step.
Class: Metabolism > Glycan biosynthesis and metabolism

## Genes
  neu1 (122541470): sialidase-1 [K01186; EC 3.2.1.18]
  neu4 (122556270): sialidase-4 [K12357; EC 3.2.1.18]
  122564484: sialidase-2-like [K12357; EC 3.2.1.18]
  122551182: sialidase-3-like isoform X1 [K12357; EC 3.2.1.18]
  glb1 (122564478): beta-galactosidase isoform X1 [K12309; EC 3.2.1.23]
  hexb (122558713): beta-hexosaminidase subunit beta isoform X1 [K12373; EC 3.2.1.52]
  122560743: hexosaminidase D-like isoform X1 [K14459; EC 3.2.1.52]
  122562089: hexosaminidase D-like [K14459; EC 3.2.1.52]
  man2c1 (122542592): alpha-mannosidase 2C1 isoform X1 [K01191; EC 3.2.1.24]
  man2b1 (122552287): lysosomal alpha-mannosidase [K12311; EC 3.2.1.24]
  man2b2 (122539410): epididymis-specific alpha-mannosidase [K12312; EC 3.2.1.24]
  manba (122539549): beta-mannosidase isoform X1 [K01192; EC 3.2.1.25]
  engase (122562123): cytosolic endo-beta-N-acetylglucosaminidase [K01227; EC 3.2.1.96]
  122563701: tissue alpha-L-fucosidase-like [K01206; EC 3.2.1.51]
  fuca2 (122552578): plasma alpha-L-fucosidase isoform X1 [K01206; EC 3.2.1.51]
  122557309: N(4)-(Beta-N-acetylglucosaminyl)-L-asparaginase- like isoform X1 [K01444; EC 3.5.1.26]
  122557314: N(4)-(Beta-N-acetylglucosaminyl)-L-asparaginase- like [K01444; EC 3.5.1.26]
  zgc:153169 (122553125): N(4)-(Beta-N-acetylglucosaminyl)-L-asparaginase isoform X1 [K01444; EC 3.5.1.26]
  gba1 (122544739): lysosomal acid glucosylceramidase isoform X1 [K01201; EC 3.2.1.45]
  gba2 (122548434): non-lysosomal glucosylceramidase isoform X1 [K17108; EC 3.2.1.45]

## Related pathways
  N-Glycan biosynthesis; Glycosphingolipid biosynthesis - ganglio series
